NAD(+) biosynthesis in Cognatiluteimonas weifangensis

Class: Cofactor biosynthesis. Proteins placed by automatic annotation (unreviewed entries).

Sub-pathway: iminoaspartate from L-aspartate (oxidase route)
Step 1 of 1: L-aspartate oxidase (EC 1.4.3.16). Genes: nadB (D0Y53_11470, A0A372DI02)
  L-aspartate + O2 = iminosuccinate + H2O2 [RHEA:25876]

Sub-pathway: quinolinate from L-kynurenine
Step 1 of 3: kynurenine 3-monooxygenase (EC 1.14.13.9). Genes: kmo (D0Y53_06080, A0A372DPI2)
  L-kynurenine + NADPH + O2 + H(+) = 3-hydroxy-L-kynurenine + NADP(+) + H2O [RHEA:20545]
Step 2 of 3: kynureninase (EC 3.7.1.3). Genes: kynU (D0Y53_06075, A0A372DNX6)
  L-kynurenine + H2O = anthranilate + L-alanine + H(+) [RHEA:16813]
  3-hydroxy-L-kynurenine + H2O = 3-hydroxyanthranilate + L-alanine + H(+) [RHEA:25143]
Step 3 of 3: 3-hydroxyanthranilate 3,4-dioxygenase (EC 1.13.11.6). Genes: nbaC (D0Y53_06065, A0A372DP25)
  3-hydroxyanthranilate + O2 = (2Z,4Z)-2-amino-3-carboxymuconate 6-semialdehyde [RHEA:17953]

Sub-pathway: nicotinate D-ribonucleotide from quinolinate
Step 1 of 1: nicotinate-nucleotide diphosphorylase (carboxylating) (EC 2.4.2.19). Genes: nadC (D0Y53_00665, A0A372DS54)
  nicotinate beta-D-ribonucleotide + CO2 + diphosphate = quinolinate + 5-phospho-alpha-D-ribose 1-diphosphate + 2 H(+) [RHEA:12733]

Sub-pathway: deamido-NAD(+) from nicotinate D-ribonucleotide
Step 1 of 1: nicotinate-nucleotide adenylyltransferase (EC 2.7.7.18). Genes: nadD (D0Y53_00205, A0A372DRU0)
  nicotinate beta-D-ribonucleotide + ATP + H(+) = deamido-NAD(+) + diphosphate [RHEA:22860]

Sub-pathway: NAD(+) from deamido-NAD(+) (L-Gln route)
Step 1 of 1: NAD(+) synthase (glutamine-hydrolyzing) (EC 6.3.5.1). Genes: nadE (D0Y53_01300, A0A372DSB9)
  deamido-NAD(+) + L-glutamine + ATP + H2O = L-glutamate + AMP + diphosphate + NAD(+) + H(+) [RHEA:24384]

Not placed at a step:
Other members. Genes: nadA (D0Y53_11465, A0A372DI51)
